Organism: Cicer arietinum ICC4958
Source: Carietinum_icc4958Cyc enzyme list, placed on PMN pathways by enzyme name (computationally predicted pathway/genome database)

Reaction steps:
1. 2 (2E,6E)-farnesyl diphosphate + NAD(P)H + H+ <=> squalene + 2 diphosphate + NAD(P)+ (EC 2.5.1.21)
   enzyme: squalene synthase, encoded by Ca_18824
2. squalene + dioxygen + a reduced [NADPH-hemoprotein reductase] => (3S)-2,3-epoxy-2,3-dihydrosqualene + H2O + an oxidized [NADPH-hemoprotein reductase] (EC 1.14.14.17)
   enzyme: squalene,NADPH:oxygen oxidoreductase (2,3-epoxidizing), encoded by Ca_14828, Ca_16097, Ca_02615, Ca_09469
3. (3S)-2,3-epoxy-2,3-dihydrosqualene => cycloartenol (EC 5.4.99.8)
   enzyme: cycloartenol synthase, encoded by Ca_23145, Ca_24146, Ca_06404, Ca_18751, Ca_23143
4. S-adenosyl-L-methionine + cycloartenol => H+ + S-adenosyl-L-homocysteine + 24-methylenecycloartanol (EC 2.1.1.41)
   no enzyme is linked to this step in the database
5. 24-methylenecycloartanol + NADH + dioxygen + H+ => 4α-hydroxymethyl,4β,14α-dimethyl-9β,19-cyclo-5α-ergost-24(24^1)-en-3β-ol + NAD+ + H2O (EC 1.14.13)
   no enzyme is linked to this step in the database
6. 4α-hydroxymethyl,4β,14α-dimethyl-9β,19-cyclo-5α-ergost-24(24^1)-en-3β-ol + NADH + dioxygen + H+ => 4α-formyl,4β,14α-dimethyl-9β,19-cyclo-5α-ergost-24(24^1)-en-3β-ol + NAD+ + 2 H2O (EC 1.14.13)
   no enzyme is linked to this step in the database
7. 4α-formyl,4β,14α-dimethyl-9β,19-cyclo-5α-ergost-24(24^1)-en-3β-ol + NADH + dioxygen => 4α-carboxy-4β,14α-dimethyl-9β,19-cyclo-5α-ergost-24(24^1)-en-3β-ol + NAD+ + H2O (EC 1.14.13)
   no enzyme is linked to this step in the database
8. 4α-carboxy-4β,14α-dimethyl-9β,19-cyclo-5α-ergost-24(24^1)-en-3β-ol + NAD+ => cycloeucalenone + NADH + CO2 (EC 1.1.1.eh)
   no enzyme is linked to this step in the database
9. cycloeucalenone + NADPH + H+ => cycloeucalenol + NADP+ (EC 1.1.1.270)
   no enzyme is linked to this step in the database
10. cycloeucalenol => obtusifoliol (EC 5.5.1.9)
   enzyme: cycloeucalenol isomerase, encoded by Ca_13352
11. obtusifoliol + 3 dioxygen + 3 reduced [NADPH-hemoprotein reductase] => 4α-methyl-5α-ergosta-8,14,24(28)-trien-3β-ol + formate + 4 H2O + 3 oxidized [NADPH-hemoprotein reductase] + H+ (EC 1.14.14.154)
   no enzyme is linked to this step in the database
12. 4α-methyl-5α-ergosta-8,14,24(28)-trien-3β-ol + NADPH + H+ => 4α-methyl-5α-ergosta-8,24-dien-3β-ol + NADP+ (EC 1.3.1.70)
   no enzyme is linked to this step in the database
13. 4α-methyl-5α-ergosta-8,24-dien-3β-ol => 24-methylenelophenol (EC 5.3.3.5)
   no enzyme is linked to this step in the database
14. S-adenosyl-L-methionine + 24-methylenelophenol => H+ + 24-ethylidenelophenol + S-adenosyl-L-homocysteine (EC 2.1.1.143)
   enzyme: sterol 24C methyltransferase, encoded by Ca_14953
15. 24-ethylidenelophenol + NADH + dioxygen + H+ => 4α-hydroxymethyl-stigmasta-7,24(24^1)-dien-3β-ol + NAD+ + H2O (EC 1.14.13)
   no enzyme is linked to this step in the database
16. 4α-hydroxymethyl-stigmasta-7,24(24^1)-dien-3β-ol + NADH + dioxygen + H+ => 4α-formyl-stigmasta-7,24(24^1)-dien-3β-ol + NAD+ + 2 H2O (EC 1.14.13)
   no enzyme is linked to this step in the database
17. 4α-formyl-stigmasta-7,24(24^1)-dien-3β-ol + NADH + dioxygen => 4α-carboxy-stigmasta-7,24(24^1)-dien-3β-ol + NAD+ + H2O (EC 1.14.13)
   no enzyme is linked to this step in the database
18. 4α-carboxy-stigmasta-7,24(24^1)-dien-3β-ol + NAD+ => avenastenone + NADH + CO2 (EC 1.1.1.eh)
   no enzyme is linked to this step in the database
19. avenastenone + NADPH + H+ => avenasterol + NADP+ (EC 1.1.1.270)
   no enzyme is linked to this step in the database
20. avenasterol + 2 ferrocytochrome b5 + dioxygen + 2 H+ => 5-dehydroavenasterol + 2 ferricytochrome b5 + 2 H2O (EC 1.14.19.20)
   no enzyme is linked to this step in the database
21. 5-dehydroavenasterol + NADPH + H+ => isofucosterol + NADP+ (EC 1.3.1.21)
   no enzyme is linked to this step in the database
22. isofucosterol => Δ24-25-sitosterol
   no enzyme is linked to this step in the database
23. Δ24-25-sitosterol + H+ + NADPH => sitosterol + NADP+
   no enzyme is linked to this step in the database
24. sitosterol + a reduced [NADPH-hemoprotein reductase] + dioxygen => stigmasterol + an oxidized [NADPH-hemoprotein reductase] + 2 H2O (EC 1.14.19.41)
   enzyme: C-22 sterol desaturase, encoded by Ca_02341
25. 24-methylenelophenol + dioxygen + NADH + H+ => 4α-hydroxymethyl-ergosta-7,24(24^1)-dien-3β-ol + NAD+ + H2O (EC 1.14.13)
   no enzyme is linked to this step in the database
   follows step 13
26. 4α-hydroxymethyl-ergosta-7,24(24^1)-dien-3β-ol + dioxygen + NADH + H+ => 4α-formyl-ergosta-7,24(24^1)-dien-3β-ol + NAD+ + 2 H2O (EC 1.14.13)
   no enzyme is linked to this step in the database
27. 4α-formyl-ergosta-7,24(24^1)-dien-3β-ol + dioxygen + NADH => 4α-carboxy-ergosta-7,24(24^1)-dien-3β-ol + NAD+ + H2O (EC 1.14.13)
   no enzyme is linked to this step in the database
28. 4α-carboxy-ergosta-7,24(24^1)-dien-3β-ol + NAD+ => episterone + NADH + CO2 (EC 1.1.1.eh)
   no enzyme is linked to this step in the database
29. episterone + NADPH + H+ => episterol + NADP+ (EC 1.1.1)
   no enzyme is linked to this step in the database
30. episterol + dioxygen + 2 ferrocytochrome b5 + 2 H+ => ergosta-5,7,24(28)-trien-3β-ol + 2 H2O + 2 ferricytochrome b5 (EC 1.14.19.20)
   no enzyme is linked to this step in the database
31. ergosta-5,7,24(28)-trien-3β-ol + NADPH + H+ => 24-methylenecholesterol + NADP+ (EC 1.3.1.21)
   no enzyme is linked to this step in the database
32. 24-methylenecholesterol => 24-methyldesmosterol
   no enzyme is linked to this step in the database
33. 24-methyldesmosterol + a reduced two electron carrier => 24-epi-campesterol + an oxidized electron carrier (EC 1.3)
   no enzyme is linked to this step in the database
34. 24-epi-campesterol + NADPH + H+ + dioxygen => brassicasterol + NADP+ + 2 H2O (EC 1.14.19.41)
   no enzyme is linked to this step in the database
35. H+ + 24-methyldesmosterol + NADPH => campesterol + NADP+ (EC 1.3)
   no enzyme is linked to this step in the database
   follows step 32
36. campesterol + NADP+ => H+ + crinosterol + NADPH (EC 1.3.1)
   no enzyme is linked to this step in the database

Genes (13): Ca_18824, Ca_14828, Ca_16097, Ca_02615, Ca_09469, Ca_23145, Ca_24146, Ca_06404, Ca_18751, Ca_23143, Ca_13352, Ca_14953, Ca_02341

Pathway name: phytosterol biosynthesis (plants)

Identifier: PWY-2541
Pathway class: Triterpenoid Biosynthesis; Sterol Biosynthesis
Sub-pathways: epoxysqualene biosynthesis
Linked pathways: (2E,6E)-farnesyl diphosphate -> trans, trans-farnesyl diphosphate biosynthesis; campesterol -> brassinosteroid biosynthesis II -> brassinosteroid biosynthesis I
Evidence in the reference record: experimental
References: PMID 15377227, 9927639, 15078327, 10356290, 12215500, 11319028, 12100483

Summary (from the reference record of this pathway):
General Background Sterols are isoprenoid-derived molecules that have essential functions in eukaryotes in general, and in higher plants in particular. In vertebrates cholesterol is by far the major sterol, whereas a mixture of various sterols is present in higher plants: sitosterol (usually predominant), stigmasterol, campesterol, isofucosterol, brassicasterol and cholesterol. Sterols are present in three forms: free sterols (the major form with a free 3β-hydroxyl), steryl esters and steryl glucosides. Free sterols are integral components of the membrane lipid bilayer and thus interact with some molecular species of phosphoglycero(sphingo) lipids. The extent of this interaction plays a functional role in the regulation of membrane fluidity and permeability. Sterols have also been shown to play important roles in embryonic development of vertebrates and the formation of membrane microdomains (rafts), which may constitute signaling centers for multiple pathways [PMID 11278759]. Finally, sterols are precursors of compounds with a high physiological activity such as brassinosteroids, an important class of plant hormones involved in growth and development [PMID 8602526], ecdysteroids in invertebrates [PMID 7791536] and plants, and antheridiol and oogoniols, sexual pheromones of aquatic fungi belonging to the saprolegniale class [PMID 1913877]. In plants: The sterol biosynthesis pathway is essentially linear until reaching 24-methylene lophenol, with a bifurcation downstream of this compound that results in two main pathways leading to 24-methyl- and 24-ethyl-sterols. The simplicity of this pathway is essentially due to i) the relatively high substrate specificity of most enzymes from the postsqualene segment of the biosynthetic chain and ii) to the channeling of substrates/products through microdomains of the endoplasmic reticulum [PMID 15377227]. A number of minor sterols have been detected suggesting that in addition to the main sterol biosynthesis pathway depicted here a number of side pathways exist. Those compounds remain largely undetected until sterol biosynthesis inhibitors are used or genes encoding various enzymes of the biosynthesis pathways are mutated. Our knowledge of the sterol biosynthesis pathway in plants results largely from the study of Arabidopsis thaliana mutants and through detecting the accumulated intermediates and/or functional complementation of the mutant phenotypes with wild type genes. Key Notes on the Enzymes: i) Of the many enzymes involved in the sterol biosynthesis pathway, very few have been purified to homogeneity. Nonetheless many genes encoding those proteins have been cloned in Arabidopsis and have been expressed in heterologous systems where the substrate specificity of the corresponding enzymes has been assessed (see individual comments on particular enzymes). ii) One of the major rate-limiting steps of this pathway is the C-24 methylation of cycloartenol catalyzed by sterol methyltransferases 1 (SMT1). iii) The obtusifoliol 14α-demethylase OBT14DM (CYP51) from Zea mays (corn) has been described as a major potential herbicide target.
